# Manes.17G089900 targets (part 2 of 2)

Organism: Manihot esculenta
Source: PlantRegMap
Method: promoter motif matches that lie in conserved elements or pass the FunTFBS conservation filter

Targets with a motif in a conserved element, continued:
Manes.07G000400, Manes.07G005300, Manes.07G005800, Manes.07G011600, Manes.07G013900, Manes.07G015100, Manes.07G019500, Manes.07G020300, Manes.07G022700, Manes.07G024200, Manes.07G028900, Manes.07G035300, Manes.07G038100, Manes.07G039800, Manes.07G044000, Manes.07G046200, Manes.07G051500, Manes.07G055600, Manes.07G055900, Manes.07G058200, Manes.07G058500, Manes.07G061700, Manes.07G063600, Manes.07G064500, Manes.07G066800,
Manes.07G066900, Manes.07G067800, Manes.07G072500, Manes.07G073000, Manes.07G073200, Manes.07G073700, Manes.07G075200, Manes.07G076300, Manes.07G076800, Manes.07G081800, Manes.07G081900, Manes.07G082800, Manes.07G087700, Manes.07G093500, Manes.07G093800, Manes.07G098000, Manes.07G098700, Manes.07G099400, Manes.07G099600, Manes.07G100900, Manes.07G101200, Manes.07G105800, Manes.07G113700, Manes.07G115100, Manes.07G116200,
Manes.07G117200, Manes.07G119400, Manes.07G121900, Manes.07G122100, Manes.07G122800, Manes.07G126200, Manes.07G128600, Manes.07G129800, Manes.07G130000, Manes.07G130100, Manes.07G130600, Manes.07G130700, Manes.07G131000, Manes.07G131900, Manes.07G133000, Manes.07G133400, Manes.07G133500, Manes.07G133700, Manes.07G133900, Manes.07G134800, Manes.07G139400, Manes.07G140700, Manes.07G141900, Manes.08G001900, Manes.08G002400,
Manes.08G004800, Manes.08G005400, Manes.08G007700, Manes.08G008400, Manes.08G011100, Manes.08G011900, Manes.08G012900, Manes.08G014000, Manes.08G016700, Manes.08G017100, Manes.08G022100, Manes.08G022300, Manes.08G024100, Manes.08G026700, Manes.08G028000, Manes.08G030400, Manes.08G031200, Manes.08G031500, Manes.08G031600, Manes.08G031700, Manes.08G031800, Manes.08G032300, Manes.08G034100, Manes.08G035300, Manes.08G036500,
Manes.08G037900, Manes.08G041900, Manes.08G043500, Manes.08G044000, Manes.08G044500, Manes.08G046100, Manes.08G046300, Manes.08G048200, Manes.08G049000, Manes.08G050800, Manes.08G051200, Manes.08G051600, Manes.08G056100, Manes.08G056800, Manes.08G057300, Manes.08G057700, Manes.08G059300, Manes.08G060200, Manes.08G063400, Manes.08G064000, Manes.08G064400, Manes.08G068100, Manes.08G068400, Manes.08G069100, Manes.08G070200,
Manes.08G070800, Manes.08G070900, Manes.08G071100, Manes.08G072200, Manes.08G073300, Manes.08G074600, Manes.08G075900, Manes.08G080300, Manes.08G080800, Manes.08G082200, Manes.08G086100, Manes.08G093600, Manes.08G094000, Manes.08G095200, Manes.08G102300, Manes.08G102600, Manes.08G104100, Manes.08G105500, Manes.08G109600, Manes.08G110500, Manes.08G113800, Manes.08G115400, Manes.08G118700, Manes.08G120200, Manes.08G120400,
Manes.08G122900, Manes.08G123800, Manes.08G125300, Manes.08G127500, Manes.08G129700, Manes.08G129800, Manes.08G137200, Manes.08G139300, Manes.08G139700, Manes.08G140900, Manes.08G142300, Manes.08G144100, Manes.08G144600, Manes.08G145800, Manes.08G146100, Manes.08G148700, Manes.08G149100, Manes.08G150200, Manes.08G150500, Manes.08G151200, Manes.08G154100, Manes.08G155000, Manes.08G155700, Manes.08G156700, Manes.08G156800,
Manes.08G156900, Manes.08G162500, Manes.08G163100, Manes.08G165500, Manes.09G002600, Manes.09G005500, Manes.09G008400, Manes.09G009100, Manes.09G010500, Manes.09G017000, Manes.09G018500, Manes.09G018700, Manes.09G019300, Manes.09G020300, Manes.09G021000, Manes.09G021100, Manes.09G028800, Manes.09G029400, Manes.09G030200, Manes.09G031400, Manes.09G031700, Manes.09G035200, Manes.09G035500, Manes.09G036500, Manes.09G037300,
Manes.09G038100, Manes.09G039800, Manes.09G043300, Manes.09G043600, Manes.09G044200, Manes.09G045600, Manes.09G046900, Manes.09G048300, Manes.09G048700, Manes.09G049200, Manes.09G051500, Manes.09G052600, Manes.09G052800, Manes.09G054000, Manes.09G055100, Manes.09G058400, Manes.09G059100, Manes.09G059900, Manes.09G061900, Manes.09G062900, Manes.09G064000, Manes.09G064200, Manes.09G065700, Manes.09G066100, Manes.09G066300,
Manes.09G068200, Manes.09G073500, Manes.09G074200, Manes.09G092100, Manes.09G092600, Manes.09G094300, Manes.09G095700, Manes.09G096700, Manes.09G098000, Manes.09G098400, Manes.09G098500, Manes.09G100000, Manes.09G101800, Manes.09G103500, Manes.09G105500, Manes.09G106100, Manes.09G107200, Manes.09G108500, Manes.09G109300, Manes.09G112200, Manes.09G113700, Manes.09G116900, Manes.09G117100, Manes.09G117700, Manes.09G119400,
Manes.09G122500, Manes.09G127200, Manes.09G130300, Manes.09G134400, Manes.09G135700, Manes.09G136100, Manes.09G137400, Manes.09G139000, Manes.09G139200, Manes.09G140200, Manes.09G140900, Manes.09G141000, Manes.09G141900, Manes.09G142800, Manes.09G144100, Manes.09G146500, Manes.09G149800, Manes.09G150500, Manes.09G151200, Manes.09G152700, Manes.09G153200, Manes.09G153400, Manes.09G154400, Manes.09G159000, Manes.09G160500,
Manes.09G161600, Manes.09G161700, Manes.09G161900, Manes.09G164000, Manes.09G164400, Manes.09G164500, Manes.09G166400, Manes.09G167000, Manes.09G167100, Manes.09G167200, Manes.09G167500, Manes.09G167600, Manes.09G168000, Manes.09G169900, Manes.09G170100, Manes.09G170200, Manes.09G170900, Manes.09G171600, Manes.09G173800, Manes.09G174100, Manes.09G177500, Manes.09G177900, Manes.09G178400, Manes.09G179800, Manes.09G180000,
Manes.09G182800, Manes.09G186300, Manes.09G189100, Manes.10G001400, Manes.10G005900, Manes.10G007900, Manes.10G009500, Manes.10G010300, Manes.10G014000, Manes.10G016200, Manes.10G019400, Manes.10G020200, Manes.10G020400, Manes.10G021000, Manes.10G021900, Manes.10G022200, Manes.10G029300, Manes.10G030200, Manes.10G030800, Manes.10G031200, Manes.10G034300, Manes.10G034700, Manes.10G034900, Manes.10G037800, Manes.10G040500,
Manes.10G041100, Manes.10G041900, Manes.10G044400, Manes.10G045100, Manes.10G045800, Manes.10G045900, Manes.10G047300, Manes.10G049600, Manes.10G049700, Manes.10G052000, Manes.10G054500, Manes.10G056000, Manes.10G057400, Manes.10G057900, Manes.10G058300, Manes.10G063200, Manes.10G063800, Manes.10G064400, Manes.10G065500, Manes.10G070000, Manes.10G070200, Manes.10G075900, Manes.10G078700, Manes.10G079800, Manes.10G080600,
Manes.10G081400, Manes.10G084600, Manes.10G087000, Manes.10G094400, Manes.10G096300, Manes.10G099200, Manes.10G100500, Manes.10G100700, Manes.10G101100, Manes.10G104300, Manes.10G106000, Manes.10G106100, Manes.10G106600, Manes.10G109600, Manes.10G113500, Manes.10G115600, Manes.10G119000, Manes.10G119500, Manes.10G120700, Manes.10G121700, Manes.10G123000, Manes.10G124800, Manes.10G127600, Manes.10G130000, Manes.10G131400,
Manes.10G131800, Manes.10G131900, Manes.10G132800, Manes.10G135400, Manes.10G139200, Manes.10G143100, Manes.10G143200, Manes.10G143900, Manes.10G144400, Manes.10G145200, Manes.10G145300, Manes.10G145700, Manes.10G150400, Manes.11G001500, Manes.11G002200, Manes.11G002300, Manes.11G004100, Manes.11G006200, Manes.11G006300, Manes.11G006900, Manes.11G008500, Manes.11G013600, Manes.11G014500, Manes.11G019700, Manes.11G020200,
Manes.11G020300, Manes.11G020600, Manes.11G021800, Manes.11G024000, Manes.11G026800, Manes.11G027600, Manes.11G028100, Manes.11G029200, Manes.11G032200, Manes.11G032700, Manes.11G032800, Manes.11G033200, Manes.11G033400, Manes.11G033900, Manes.11G034300, Manes.11G034500, Manes.11G034600, Manes.11G034700, Manes.11G034900, Manes.11G036100, Manes.11G037000, Manes.11G037100, Manes.11G037200, Manes.11G037800, Manes.11G040300,
Manes.11G041500, Manes.11G041700, Manes.11G043300, Manes.11G047700, Manes.11G052700, Manes.11G056700, Manes.11G061200, Manes.11G065200, Manes.11G066800, Manes.11G067400, Manes.11G067500, Manes.11G068600, Manes.11G068900, Manes.11G078500, Manes.11G078600, Manes.11G079300, Manes.11G079400, Manes.11G081000, Manes.11G082400, Manes.11G085500, Manes.11G085900, Manes.11G086000, Manes.11G086600, Manes.11G087100, Manes.11G094000,
Manes.11G096600, Manes.11G097300, Manes.11G099000, Manes.11G106600, Manes.11G108400, Manes.11G108500, Manes.11G110400, Manes.11G113500, Manes.11G114400, Manes.11G116900, Manes.11G119600, Manes.11G120900, Manes.11G121000, Manes.11G122800, Manes.11G126600, Manes.11G127600, Manes.11G128700, Manes.11G130800, Manes.11G130900, Manes.11G132700, Manes.11G134200, Manes.11G135100, Manes.11G137600, Manes.11G137700, Manes.11G138600,
Manes.11G140300, Manes.11G142300, Manes.11G143300, Manes.11G144300, Manes.11G144900, Manes.11G145800, Manes.11G146000, Manes.11G146600, Manes.11G147500, Manes.11G148900, Manes.11G149400, Manes.11G151100, Manes.11G152100, Manes.11G153300, Manes.11G155700, Manes.11G156200, Manes.11G156900, Manes.11G157700, Manes.11G157900, Manes.11G158600, Manes.11G161000, Manes.11G165300, Manes.11G165400, Manes.12G003200, Manes.12G004200,
Manes.12G006200, Manes.12G006900, Manes.12G011300, Manes.12G011700, Manes.12G014200, Manes.12G016000, Manes.12G016200, Manes.12G016300, Manes.12G016500, Manes.12G016800, Manes.12G017500, Manes.12G018700, Manes.12G022000, Manes.12G023000, Manes.12G023600, Manes.12G025000, Manes.12G031200, Manes.12G032600, Manes.12G034000, Manes.12G034600, Manes.12G036700, Manes.12G036800, Manes.12G037000, Manes.12G041800, Manes.12G043600,
Manes.12G046500, Manes.12G046800, Manes.12G047200, Manes.12G047700, Manes.12G047900, Manes.12G048300, Manes.12G049600, Manes.12G051000, Manes.12G051100, Manes.12G052400, Manes.12G052900, Manes.12G053700, Manes.12G054400, Manes.12G055300, Manes.12G062400, Manes.12G067300, Manes.12G068900, Manes.12G071400, Manes.12G072800, Manes.12G073800, Manes.12G074100, Manes.12G074300, Manes.12G075600, Manes.12G077300, Manes.12G078600,
Manes.12G079700, Manes.12G080500, Manes.12G083100, Manes.12G085100, Manes.12G086200, Manes.12G087500, Manes.12G087800, Manes.12G090400, Manes.12G090500, Manes.12G091200, Manes.12G091500, Manes.12G095300, Manes.12G097600, Manes.12G098600, Manes.12G100800, Manes.12G101400, Manes.12G103400, Manes.12G104600, Manes.12G107700, Manes.12G108200, Manes.12G112800, Manes.12G113300, Manes.12G114200, Manes.12G115900, Manes.12G116900,
Manes.12G117300, Manes.12G121400, Manes.12G123300, Manes.12G124600, Manes.12G125400, Manes.12G126300, Manes.12G126800, Manes.12G127300, Manes.12G127800, Manes.12G129800, Manes.12G131800, Manes.12G135800, Manes.12G136700, Manes.12G137400, Manes.12G139800, Manes.12G141200, Manes.12G142700, Manes.12G144100, Manes.12G146600, Manes.12G153800, Manes.12G155400, Manes.12G155600, Manes.12G155700, Manes.13G001100, Manes.13G002200,
Manes.13G003800, Manes.13G004100, Manes.13G004600, Manes.13G005500, Manes.13G009600, Manes.13G013100, Manes.13G013200, Manes.13G013700, Manes.13G025600, Manes.13G025900, Manes.13G028200, Manes.13G028900, Manes.13G030100, Manes.13G030700, Manes.13G031200, Manes.13G034700, Manes.13G035000, Manes.13G035700, Manes.13G037300, Manes.13G037700, Manes.13G037800, Manes.13G038000, Manes.13G039500, Manes.13G040900, Manes.13G041900,
Manes.13G043600, Manes.13G044600, Manes.13G046000, Manes.13G047100, Manes.13G047200, Manes.13G052300, Manes.13G054300, Manes.13G054700, Manes.13G056700, Manes.13G064300, Manes.13G065800, Manes.13G066200, Manes.13G067100, Manes.13G067200, Manes.13G067500, Manes.13G070000, Manes.13G072300, Manes.13G075700, Manes.13G078700, Manes.13G079100, Manes.13G081100, Manes.13G082300, Manes.13G085000, Manes.13G085200, Manes.13G085300,
Manes.13G086700, Manes.13G089900, Manes.13G090500, Manes.13G090800, Manes.13G091700, Manes.13G093000, Manes.13G093300, Manes.13G095100, Manes.13G097300, Manes.13G098400, Manes.13G105900, Manes.13G107400, Manes.13G107900, Manes.13G108600, Manes.13G108900, Manes.13G111300, Manes.13G119100, Manes.13G120500, Manes.13G120700, Manes.13G121100, Manes.13G123900, Manes.13G124800, Manes.13G126300, Manes.13G128200, Manes.13G132100,
Manes.13G133700, Manes.13G134400, Manes.13G136900, Manes.13G139100, Manes.13G141200, Manes.13G141300, Manes.13G141500, Manes.13G141600, Manes.13G143000, Manes.13G143700, Manes.13G144300, Manes.13G144800, Manes.13G146600, Manes.13G148800, Manes.13G148900, Manes.13G149900, Manes.13G150600, Manes.13G152400, Manes.14G002400, Manes.14G002500, Manes.14G003200, Manes.14G004100, Manes.14G007600, Manes.14G009200, Manes.14G009300,
Manes.14G009500, Manes.14G013400, Manes.14G013700, Manes.14G017900, Manes.14G019400, Manes.14G019800, Manes.14G021300, Manes.14G021400, Manes.14G022900, Manes.14G023000, Manes.14G024700, Manes.14G026800, Manes.14G028200, Manes.14G028700, Manes.14G030600, Manes.14G037000, Manes.14G042400, Manes.14G045000, Manes.14G045600, Manes.14G045700, Manes.14G045900, Manes.14G046200, Manes.14G046300, Manes.14G047900, Manes.14G048000,
Manes.14G049700, Manes.14G050400, Manes.14G052300, Manes.14G053500, Manes.14G054200, Manes.14G054400, Manes.14G061300, Manes.14G061700, Manes.14G062500, Manes.14G066400, Manes.14G067800, Manes.14G068700, Manes.14G069100, Manes.14G069600, Manes.14G069900, Manes.14G070000, Manes.14G071600, Manes.14G072200, Manes.14G087600, Manes.14G087900, Manes.14G093800, Manes.14G093900, Manes.14G096700, Manes.14G097100, Manes.14G101300,
Manes.14G101400, Manes.14G102600, Manes.14G103300, Manes.14G104900, Manes.14G107800, Manes.14G109500, Manes.14G111200, Manes.14G113700, Manes.14G113800, Manes.14G113900, Manes.14G114100, Manes.14G114300, Manes.14G116000, Manes.14G116600, Manes.14G118100, Manes.14G120600, Manes.14G122700, Manes.14G124200, Manes.14G125200, Manes.14G125900, Manes.14G126300, Manes.14G126800, Manes.14G128800, Manes.14G132100, Manes.14G133000,
Manes.14G133600, Manes.14G134300, Manes.14G135000, Manes.14G138600, Manes.14G139700, Manes.14G141300, Manes.14G141800, Manes.14G141900, Manes.14G146200, Manes.14G146300, Manes.14G146500, Manes.14G146900, Manes.14G147300, Manes.14G147700, Manes.14G148300, Manes.14G150000, Manes.14G151800, Manes.14G153000, Manes.14G153500, Manes.14G154000, Manes.14G154600, Manes.14G154900, Manes.14G156000, Manes.14G156800, Manes.14G157900,
Manes.14G159700, Manes.14G160900, Manes.14G168600, Manes.14G168700, Manes.14G169200, Manes.14G169700, Manes.14G170900, Manes.14G171900, Manes.14G173600, Manes.14G173800, Manes.15G011100, Manes.15G011700, Manes.15G011900, Manes.15G013000, Manes.15G013600, Manes.15G014900, Manes.15G015100, Manes.15G015400, Manes.15G017000, Manes.15G020400, Manes.15G020500, Manes.15G020700, Manes.15G020800, Manes.15G023400, Manes.15G024700,
Manes.15G025800, Manes.15G026500, Manes.15G026600, Manes.15G026800, Manes.15G027900, Manes.15G028200, Manes.15G028500, Manes.15G028600, Manes.15G028800, Manes.15G031100, Manes.15G037700, Manes.15G040700, Manes.15G041200, Manes.15G041500, Manes.15G043900, Manes.15G045200, Manes.15G046200, Manes.15G046500, Manes.15G047100, Manes.15G048000, Manes.15G048100, Manes.15G048700, Manes.15G049900, Manes.15G053100, Manes.15G056600,
Manes.15G058400, Manes.15G059000, Manes.15G059300, Manes.15G060500, Manes.15G061900, Manes.15G063200, Manes.15G063300, Manes.15G064000, Manes.15G064400, Manes.15G064700, Manes.15G064800, Manes.15G066000, Manes.15G066200, Manes.15G066500, Manes.15G066900, Manes.15G068800, Manes.15G069600, Manes.15G071300, Manes.15G075200, Manes.15G075800, Manes.15G080300, Manes.15G085300, Manes.15G086100, Manes.15G086200, Manes.15G089100,
Manes.15G089400, Manes.15G089700, Manes.15G090700, Manes.15G091000, Manes.15G091100, Manes.15G091700, Manes.15G092300, Manes.15G094600, Manes.15G094700, Manes.15G095100, Manes.15G095500, Manes.15G096800, Manes.15G097600, Manes.15G097700, Manes.15G099900, Manes.15G102100, Manes.15G106300, Manes.15G106500, Manes.15G107500, Manes.15G116100, Manes.15G117600, Manes.15G117700, Manes.15G119600, Manes.15G119900, Manes.15G120700,
Manes.15G126700, Manes.15G126900, Manes.15G127800, Manes.15G129400, Manes.15G135700, Manes.15G137800, Manes.15G139200, Manes.15G141300, Manes.15G141700, Manes.15G142400, Manes.15G143400, Manes.15G147300, Manes.15G148000, Manes.15G148200, Manes.15G148900, Manes.15G149100, Manes.15G150300, Manes.15G153600, Manes.15G153800, Manes.15G154100, Manes.15G154300, Manes.15G156300, Manes.15G158100, Manes.15G158400, Manes.15G159800,
Manes.15G160000, Manes.15G163300, Manes.15G165000, Manes.15G167300, Manes.15G167500, Manes.15G169200, Manes.15G171200, Manes.15G172800, Manes.15G176200, Manes.15G177200, Manes.15G179700, Manes.15G186000, Manes.15G187500, Manes.15G188400, Manes.15G189600, Manes.15G189800, Manes.15G192700, Manes.16G000100, Manes.16G000300, Manes.16G001500, Manes.16G003000, Manes.16G003200, Manes.16G006800, Manes.16G007000, Manes.16G007900,
Manes.16G011700, Manes.16G012600, Manes.16G020400, Manes.16G021100, Manes.16G021300, Manes.16G021500, Manes.16G023300, Manes.16G026000, Manes.16G026300, Manes.16G029100, Manes.16G029200, Manes.16G029800, Manes.16G032200, Manes.16G033500, Manes.16G034000, Manes.16G036300, Manes.16G037300, Manes.16G038100, Manes.16G038700, Manes.16G040100, Manes.16G041400, Manes.16G041500, Manes.16G042000, Manes.16G042700, Manes.16G042800,
Manes.16G045700, Manes.16G047700, Manes.16G049800, Manes.16G050200, Manes.16G053100, Manes.16G054000, Manes.16G054100, Manes.16G054900, Manes.16G057100, Manes.16G057700, Manes.16G058800, Manes.16G060000, Manes.16G060500, Manes.16G061000, Manes.16G061600, Manes.16G066500, Manes.16G067800, Manes.16G069100, Manes.16G069200, Manes.16G069300, Manes.16G070200, Manes.16G071600, Manes.16G072700, Manes.16G074300, Manes.16G074600,
Manes.16G075300, Manes.16G075800, Manes.16G076600, Manes.16G078100, Manes.16G080500, Manes.16G082800, Manes.16G085200, Manes.16G087800, Manes.16G091700, Manes.16G092100, Manes.16G092800, Manes.16G093200, Manes.16G093700, Manes.16G094900, Manes.16G095300, Manes.16G097700, Manes.16G098300, Manes.16G098600, Manes.16G104400, Manes.16G105000, Manes.16G105800, Manes.16G106800, Manes.16G108100, Manes.16G110200, Manes.16G110400,
Manes.16G113200, Manes.16G114800, Manes.16G115300, Manes.16G115500, Manes.16G115900, Manes.16G116700, Manes.16G120800, Manes.16G127000, Manes.16G129100, Manes.16G129600, Manes.16G129700, Manes.16G132200, Manes.16G136300, Manes.16G137300, Manes.17G000100, Manes.17G000300, Manes.17G005200, Manes.17G006900, Manes.17G007400, Manes.17G008100, Manes.17G008400, Manes.17G008700, Manes.17G008900, Manes.17G009000, Manes.17G009900,
Manes.17G010300, Manes.17G010400, Manes.17G010900, Manes.17G011500, Manes.17G012200, Manes.17G012300, Manes.17G014600, Manes.17G015900, Manes.17G016400, Manes.17G017500, Manes.17G022900, Manes.17G023400, Manes.17G027300, Manes.17G030700, Manes.17G031200, Manes.17G031500, Manes.17G034700, Manes.17G039100, Manes.17G039500, Manes.17G039800, Manes.17G041300, Manes.17G042100, Manes.17G044300, Manes.17G044600, Manes.17G047300,
Manes.17G049300, Manes.17G050900, Manes.17G051000, Manes.17G052800, Manes.17G054000, Manes.17G055800, Manes.17G055900, Manes.17G056100, Manes.17G057800, Manes.17G058900, Manes.17G059300, Manes.17G059900, Manes.17G060000, Manes.17G060500, Manes.17G062000, Manes.17G062400, Manes.17G062700, Manes.17G064200, Manes.17G065000, Manes.17G065100, Manes.17G066200, Manes.17G067800, Manes.17G068200, Manes.17G068500, Manes.17G069800,
Manes.17G075000, Manes.17G078400, Manes.17G083200, Manes.17G086400, Manes.17G090100, Manes.17G092400, Manes.17G094500, Manes.17G096200, Manes.17G098500, Manes.17G098700, Manes.17G103700, Manes.17G105600, Manes.17G108500, Manes.17G108600, Manes.17G109400, Manes.17G111900, Manes.17G112700, Manes.17G116800, Manes.17G118100, Manes.17G121500, Manes.18G002200, Manes.18G002300, Manes.18G002600, Manes.18G004200, Manes.18G004700,
Manes.18G011200, Manes.18G014300, Manes.18G016800, Manes.18G017300, Manes.18G023400, Manes.18G023700, Manes.18G025800, Manes.18G028400, Manes.18G029700, Manes.18G031500, Manes.18G035500, Manes.18G037400, Manes.18G037700, Manes.18G038000, Manes.18G038100, Manes.18G038200, Manes.18G038400, Manes.18G038700, Manes.18G039700, Manes.18G041700, Manes.18G044500, Manes.18G046100, Manes.18G046200, Manes.18G048300, Manes.18G048800,
Manes.18G049100, Manes.18G050100, Manes.18G052300, Manes.18G054000, Manes.18G056500, Manes.18G056900, Manes.18G058500, Manes.18G061300, Manes.18G062700, Manes.18G063300, Manes.18G066100, Manes.18G067700, Manes.18G069600, Manes.18G071000, Manes.18G073900, Manes.18G074900, Manes.18G075600, Manes.18G082300, Manes.18G082400, Manes.18G085700, Manes.18G086300, Manes.18G086500, Manes.18G087700, Manes.18G089700, Manes.18G091300,
Manes.18G095000, Manes.18G095500, Manes.18G099600, Manes.18G099800, Manes.18G100200, Manes.18G100500, Manes.18G102500, Manes.18G103000, Manes.18G103100, Manes.18G104300, Manes.18G105400, Manes.18G106700, Manes.18G115600, Manes.18G119400, Manes.18G121000, Manes.18G141400, Manes.18G142500, Manes.S000900, Manes.S009600, Manes.S009700, Manes.S011300, Manes.S013700, Manes.S018200, Manes.S022600, Manes.S022900,
Manes.S024700, Manes.S029400, Manes.S033900, Manes.S040500, Manes.S042000, Manes.S044000, Manes.S044500, Manes.S046500, Manes.S048200, Manes.S048300, Manes.S049100, Manes.S051000, Manes.S061000, Manes.S061300, Manes.S074500, Manes.S074600, Manes.S075600, Manes.S080300, Manes.S080700, Manes.S080900, Manes.S081100, Manes.S085400, Manes.S087100, Manes.S090000, Manes.S092000,
Manes.S093300, Manes.S093700, Manes.S096200, Manes.S096900, Manes.S097400, Manes.S100100, Manes.S104600
